Chlorocyclohexane and chlorobenzene degradation - Agromyces marinus
KEGG pathway amau00361
Organism: Agromyces marinus (Prokaryotes > Bacteria > Actinomycetota > Agromyces)
Genes are placed on KEGG's reference pathway by orthology. The organism may not use every step.
Only part of this genome's gene assignments is listed here.
Class: Metabolism > Xenobiotics biodegradation and metabolism

[Reactions]
- 4-Chlorocatechol => 5-Chloro-2-hydroxymuconic semialdehyde. 4-Chlorocatechol + Oxygen <=> 5-Chloro-2-hydroxymuconic semialdehyde (R05406, EC 1.13.11.2). Catalysed by catechol 2,3-dioxygenase: catE (DSM26151_27010).
